Organism: Mucilaginibacter corticis. Proteins placed by automatic annotation (unreviewed entries).

Sub-pathway: phenylpyruvate from prephenate
Step 1 of 1: prephenate dehydratase (EC 4.2.1.51). Genes: FO440_18175 (A0A556MID2)
  prephenate + H(+) = 3-phenylpyruvate + CO2 + H2O [RHEA:21648]

Pathway: L-phenylalanine biosynthesis (amino-acid biosynthesis) in Mucilaginibacter corticis.
